L-serine biosynthesis in Rhinolophus ferrumequinum

Class: Amino-acid biosynthesis. Proteins placed by automatic annotation (unreviewed entries).

Sub-pathway: L-serine from 3-phospho-D-glycerate
Step 1 of 3: phosphoglycerate dehydrogenase (EC 1.1.1.95). Genes: LOC117017512 (A0A671FTV6)
  (2R)-3-phosphoglycerate + NAD(+) = 3-phosphooxypyruvate + NADH + H(+) [RHEA:12641]
Step 2 of 3: phosphoserine transaminase (EC 2.6.1.52). Genes: PSAT1 (A0A671EZI7), ENSRFEG00010021370.1 (A0A671G3F8)
  O-phospho-L-serine + 2-oxoglutarate = 3-phosphooxypyruvate + L-glutamate [RHEA:14329]
Step 3 of 3: phosphoserine phosphatase (EC 3.1.3.3). Genes: PSPH (A0A671DMF3)
  O-phospho-D-serine + H2O = D-serine + phosphate [RHEA:24873]
  O-phospho-L-serine + H2O = L-serine + phosphate [RHEA:21208]
